Organism: Streptomyces griseofuscus. Proteins placed by automatic annotation (unreviewed entries).

Sub-pathway: menaquinol from 1,4-dihydroxy-2-naphthoate
Step 2 of 2: demethylmenaquinone methyltransferase (EC 2.1.1.163). Genes: menG (CQW44_36570, A0A3R8WMD3)
  a 2-demethylmenaquinol + S-adenosyl-L-methionine = a menaquinol + S-adenosyl-L-homocysteine + H(+) [RHEA:42640]

Not placed at a step:
Member: futalosine hydrolase (EC 3.2.2.26). Genes: mqnB (CQW44_24720, A0A426S2B8)
  futalosine + H2O = dehypoxanthine futalosine + hypoxanthine [RHEA:25904]
Member: aminodeoxyfutalosine synthase (EC 2.5.1.120). Genes: mqnE (CQW44_36705, A0A3R8REP5)
  3-[(1-carboxyvinyl)-oxy]benzoate + S-adenosyl-L-methionine + H2O = 6-amino-6-deoxyfutalosine + hydrogencarbonate + L-methionine + H(+) [RHEA:33075]
Member: cyclic dehypoxanthinyl futalosine synthase (EC 1.21.98.1). Genes: mqnC (CQW44_36580, A0A426RW97)
  dehypoxanthine futalosine + S-adenosyl-L-methionine = cyclic dehypoxanthinylfutalosinate + 5'-deoxyadenosine + L-methionine + H(+) [RHEA:33083]
Member: 5,8-dihydroxy-2-naphthoate synthase (EC 4.1.99.29). Genes: mqnD (CQW44_24715, A0A3R8QE80)
  cyclic dehypoxanthinylfutalosinate = 1,4-dihydroxy-6-naphthoate + dihydroxyacetone [RHEA:33087]
Member: chorismate dehydratase (EC 4.2.1.151). Genes: mqnA (CQW44_36595, A0A426RW39)
  chorismate = 3-[(1-carboxyvinyl)-oxy]benzoate + H2O [RHEA:40051]

Pathway: menaquinone biosynthesis (quinol/quinone metabolism) in Streptomyces griseofuscus.
